glycogen biosynthesis III (from alpha-maltose 1-phosphate) in Halopteris paniculata
Subsystem of phaeogem Halopteris paniculata, a genome-scale metabolic model of Halopteris paniculata. It holds 4 reactions and 18 genes.

- α-D-glucopyranose 1-phosphate ⇌ D-glucopyranose 6-phosphate in the cytosol. alpha-D-Glucose 1-phosphate 1,6-phosphomutase, encoded by (H_paniculata_contig85_16480_1) or (H_paniculata_contig593_13561_1) or (H_paniculata_contig3275_8791_1) or (H_paniculata_contig615_13864_1) or (H_paniculata_contig7138_15115_1).
- ADP-α-D-glucose + D-glucopyranose 6-phosphate → α,α-trehalose 6-phosphate + ADP + H+ in the cytosol. RXN-761, encoded by (H_paniculata_contig5383_12813_1) or (H_paniculata_contig5300_12697_1) or (H_paniculata_contig8910_16791_1) or (H_paniculata_contig1415_2527_1).
- α,α-trehalose 6-phosphate + H2O → phosphate + α,α-trehalose in the cytosol. Trehalose-6-phosphate phosphohydrolase, encoded by (H_paniculata_contig485_11967_1) or (H_paniculata_contig1415_2527_1) or (H_paniculata_contig8910_16791_1) or (H_paniculata_contig5383_12813_1) or (H_paniculata_contig265_7235_1) or (H_paniculata_contig5300_12697_1) or (H_paniculata_contig6026_13699_1) or (H_paniculata_contig2808_7670_1) or (H_paniculata_contig14183_2540_1) or (H_paniculata_contig4098_10556_1) or (H_paniculata_contig3790_9945_1) or (H_paniculata_contig10155_129_1).
- a (1→4)-α-D-glucan → a GlgE-glycogen in the cytosol. RXN-18777, encoded by H_paniculata_contig16348_3633_1.